# Pentose and glucuronate interconversions - Kushneria marisflavi
KEGG pathway kma00040
Organism: Kushneria marisflavi (Prokaryotes > Bacteria > other Gammaproteobacteria > Kushneria)
Genes are placed on KEGG's reference pathway by orthology. The organism may not use every step.
Class: Metabolism > Carbohydrate metabolism

Reactions
- UDP-glucose <=> UDP-glucuronate. UDP-glucose + H2O + 2 NAD+ <=> UDP-glucuronate + 2 NADH + 2 H+ (R00286, EC 1.1.1.22). Catalysed by UDPglucose 6-dehydrogenase: B9H00_10110, B9H00_00190.
- Xylitol <=> D-Xylulose. Xylitol + NAD+ <=> D-Xylulose + NADH + H+ (R01896, EC 1.1.1.9). Catalysed by D-xylulose reductase: B9H00_04540.
- D-Xylulose <=> D-Xylulose 5-phosphate. ATP + D-Xylulose <=> ADP + D-Xylulose 5-phosphate (R01639, EC 2.7.1.17). Catalysed by xylulokinase: B9H00_11810.
- D-Glucose 1-phosphate => UDP-glucose. UTP + D-Glucose 1-phosphate <=> Diphosphate + UDP-glucose (R00289, EC 2.7.7.9). Catalysed by UTP--glucose-1-phosphate uridylyltransferase: B9H00_00185.
- D-Fructuronate <=> D-Mannonate. D-Mannonate + NAD+ <=> D-Fructuronate + NADH + H+ (R02454, EC 1.1.1.57). Catalysed by fructuronate reductase: B9H00_12900.
- D-Mannonate <=> 2-Dehydro-3-deoxy-D-gluconate. D-Mannonate <=> 2-Dehydro-3-deoxy-D-gluconate + H2O (R05606, EC 4.2.1.8). Catalysed by mannonate dehydratase: B9H00_12905; mannonate dehydratase: B9H00_12880.
- D-Tagaturonate => D-Altronate. D-Altronate + NAD+ <=> D-Tagaturonate + NADH + H+ (R02555, EC 1.1.1.58). Catalysed by tagaturonate reductase: B9H00_07055.
- D-Altronate => 2-Dehydro-3-deoxy-D-gluconate. D-Altronate <=> 2-Dehydro-3-deoxy-D-gluconate + H2O (R01540, EC 4.2.1.7). Catalysed by altronate hydrolase: B9H00_07060.
- 3-Dehydro-L-gulonate <=> (4R,5S)-4,5,6-Trihydroxy-2,3-dioxohexanoate. 3-Dehydro-L-gulonate + NAD+ <=> (4R,5S)-4,5,6-Trihydroxy-2,3-dioxohexanoate + NADH + H+ (R02637, EC 1.1.1.130). Catalysed by 3-dehydro-L-gulonate 2-dehydrogenase: B9H00_15710.
- 3-Dehydro-L-gulonate <=> (4R,5S)-4,5,6-Trihydroxy-2,3-dioxohexanoate. 3-Dehydro-L-gulonate + NADP+ <=> (4R,5S)-4,5,6-Trihydroxy-2,3-dioxohexanoate + NADPH + H+ (R02639, EC 1.1.1.130). Catalysed by 3-dehydro-L-gulonate 2-dehydrogenase: B9H00_15710.
- D-Xylose => D-Xylonolactone. D-Xylose + NAD+ <=> D-Xylonolactone + NADH + H+ (R01429, EC 1.1.1.175). Catalysed by D-xylose 1-dehydrogenase: B9H00_09955.
- 2,5-Dioxopentanoate => 2-Oxoglutarate. 2,5-Dioxopentanoate + NADP+ + H2O <=> 2-Oxoglutarate + NADPH + H+ (R00264, EC 1.2.1.26). Catalysed by 2,5-dioxopentanoate dehydrogenase: B9H00_15755.
- 2,5-Dioxopentanoate => 2-Oxoglutarate. 2,5-Dioxopentanoate + NAD+ + H2O <=> 2-Oxoglutarate + NADH + H+ (R11768, EC 1.2.1.-). Catalysed by alpha-ketoglutaric semialdehyde dehydrogenase: B9H00_09015.
- D-Ribulose 5-phosphate <=> D-Xylulose 5-phosphate (R01529, EC 5.1.3.1). Catalysed by ribulose-phosphate 3-epimerase: B9H00_14895.
- D-Ribulose <=> D-Ribulose 5-phosphate. ATP + D-Ribulose <=> ADP + D-Ribulose 5-phosphate (R01526, EC 2.7.1.47). Catalysed by D-ribulokinase: B9H00_07105.
